Clusters of the STRING functional association network
Organism: Burkholderia cenocepacia
Each line gives the genes, then the name.

DM40_2247, DM40_2248, DM40_2249, DM40_2250, DM40_2462 -> Mixed, incl. PhoH-like protein, and Von Willebrand factor A-like domain superfamily
DM40_2685, DM40_3535, DM40_3950, yihY-2, DM40_4361, DM40_4362, DM40_4366, DM40_4401, DM40_4425, DM40_4434, DM40_4435, DM40_4437, DM40_4438, DM40_4543 -> Mixed, incl. Universal stress protein family, and Virulence factor BrkB
DM40_2685, DM40_4361, DM40_4362, DM40_4366, DM40_4401, DM40_4425 -> Universal stress protein family
greB, DM40_4244, DM40_4703, DM40_690, dksA, DM40_842 -> Zinc finger, DksA/TraR C4-type, and RNA polymerase binding
DM40_4430, DM40_4432, DM40_4433, DM40_5460, DM40_5461, DM40_5462, DM40_5463 -> Mixed, incl. NADPH dehydrogenase (quinone) activity, and Vitamin catabolic process
DM40_1372, DM40_1456, DM40_1457, DM40_1458, atsA, DM40_3634, DM40_3635, DM40_3636, DM40_4079, egtB, egtD, DM40_799, DM40_800, DM40_801 -> Mixed, incl. C-type lectin fold, and Glutathione hydrolase complex
DM40_1372, atsA, DM40_3634, DM40_3635, DM40_3636, DM40_4079, egtB, egtD -> Mixed, incl. C-type lectin fold, and Sulfatase
DM40_3299, DM40_3300, DM40_3301, DM40_3302, DM40_3303 -> Mixed, incl. Aldonate transmembrane transport, and PAS fold-4
DM40_5182, DM40_5183, DM40_5184, DM40_5185, DM40_5186, DM40_5187, DM40_5188 -> Mixed, incl. PRC-barrel domain, and Domain in cystathionine beta-synthase and other proteins.
DM40_1180, DM40_1367, DM40_1368, DM40_1369, artP, DM40_1512, DM40_1840, hisM, hisP, DM40_1851, yecS, DM40_2182, DM40_2251, DM40_2252, DM40_2253, DM40_3223, DM40_3345, DM40_3743, DM40_3744, DM40_3745, DM40_3852, DM40_40, DM40_4125, DM40_4126, DM40_4127, hisQ, hisM-2, DM40_43, DM40_4448, DM40_4449, DM40_4450, DM40_4451, DM40_4452, DM40_4453, DM40_4454, DM40_4455, DM40_4567, DM40_4838, DM40_4839, DM40_4840, DM40_5139, DM40_5314, DM40_5315, DM40_5316, DM40_5317, DM40_5587, DM40_5710, DM40_5711, DM40_5713, DM40_5729, DM40_5730, DM40_5775, DM40_5825, DM40_5826, DM40_5827, DM40_5828, DM40_886, DM40_895 -> Bacterial periplasmic substrate-binding proteins, and Amino acid ABC transporter, permease protein, 3-TM domain
DM40_1180, DM40_1367, DM40_1368, DM40_1369, artP, DM40_1512, DM40_1840, hisM, hisP, DM40_1851, yecS, DM40_2182, DM40_2251, DM40_2252, DM40_2253, DM40_3223, DM40_3345, DM40_3743, DM40_3744, DM40_3745, DM40_3852, DM40_40, DM40_4125, DM40_4126, DM40_4127, hisQ, hisM-2, DM40_43, DM40_4448, DM40_4449, DM40_4450, DM40_4451, DM40_4452, DM40_4453, DM40_4454, DM40_4455, DM40_4567, DM40_4838, DM40_4839, DM40_4840, DM40_5314, DM40_5315, DM40_5316, DM40_5317, DM40_5775, DM40_5825, DM40_5826, DM40_5827, DM40_5828, DM40_886, DM40_895 -> Bacterial periplasmic substrate-binding proteins, and Amino acid ABC transporter, permease protein, 3-TM domain
DM40_1180, DM40_1367, DM40_1368, DM40_1369, artP, DM40_1512, DM40_1840, hisM, hisP, DM40_1851, yecS, DM40_2182, DM40_2251, DM40_2252, DM40_2253, DM40_3223, DM40_3345, DM40_3743, DM40_3744, DM40_3745, DM40_3852, DM40_40, DM40_4125, DM40_4126, DM40_4127, hisQ, hisM-2, DM40_43, DM40_4567, DM40_4838, DM40_4839, DM40_4840, DM40_5314, DM40_5315, DM40_5316, DM40_5317, DM40_5775, DM40_5825, DM40_5826, DM40_5827, DM40_5828, DM40_895 -> Amino acid ABC transporter, permease protein, 3-TM domain, and Bacterial periplasmic substrate-binding proteins
DM40_1180, DM40_1367, DM40_1368, DM40_1369, artP, yecS, DM40_2182, DM40_2251, DM40_2252, DM40_2253, DM40_4125, DM40_4126, DM40_4127, DM40_4567, DM40_4838, DM40_4839, DM40_4840, DM40_5825, DM40_5826, DM40_5827, DM40_5828 -> ABC transporter membrane protein permease protein ArtM/GltK/GlnP/TcyL/YhdX-like, and Bacterial periplasmic substrate-binding proteins
DM40_1180, yecS, DM40_2182, DM40_2251, DM40_2252, DM40_2253, DM40_4125, DM40_4126, DM40_4127, DM40_4838, DM40_4839, DM40_4840, DM40_5825, DM40_5826, DM40_5827, DM40_5828 -> Mixed, incl. ABC transporter membrane protein permease protein ArtM/GltK/GlnP/TcyL/YhdX-like, and Ionotropic glutamate receptor, C-terminal
DM40_1180, yecS, DM40_2182, DM40_2251, DM40_2252, DM40_2253, DM40_4840 -> Ionotropic glutamate receptor, C-terminal, and ABC transporter membrane protein permease protein ArtM/GltK/GlnP/TcyL/YhdX-like
DM40_4125, DM40_4126, DM40_4127, DM40_4838, DM40_4839 -> ABC-type amino acid transporter activity, and Bacterial periplasmic substrate-binding proteins
DM40_1367, DM40_1368, DM40_1369, artP, DM40_4567 -> ABC transporter membrane protein permease protein ArtM/GltK/GlnP/TcyL/YhdX-like, and ABC-type amino acid transport system, ATPase component, HisP-type
DM40_1840, hisM, hisP, DM40_1851, DM40_3743, DM40_3744, DM40_3745, DM40_40, hisQ, hisM-2, DM40_43, DM40_5314, DM40_5315, DM40_5316, DM40_5317, DM40_5775, DM40_895 -> Amino acid ABC transporter, permease protein, 3-TM domain, and ABC-type amino acid transport system, ATPase component, HisP-type
DM40_1840, hisM, hisP, DM40_1851, DM40_3743, DM40_3744, DM40_3745, DM40_40, hisQ, hisM-2, DM40_43, DM40_5775 -> Amino acid ABC transporter, permease protein, 3-TM domain, and ABC-type amino acid transport system, ATPase component, HisP-type
DM40_1840, hisM, hisP, DM40_40, hisQ, hisM-2, DM40_43 -> Amino acid ABC transporter, permease protein, 3-TM domain, and ABC-type amino acid transport system, ATPase component, HisP-type
DM40_1106, murA, mraZ, rsmH, ftsL, ftsI, murE, murF, mraY, murD, ftsW, murG, murC, ddl, ftsQ, ftsA, ftsZ, mtgA, DM40_1519, murB, DM40_1975, DM40_198, DM40_2254, DM40_2411, dacB, DM40_2602, rseP, ftsB, DM40_2773, DM40_288, DM40_3085, DM40_3113, DM40_3235, DM40_3236, DM40_3242, DM40_329, DM40_330, DM40_3517, DM40_3763, DM40_3919, ftsI-2, DM40_4355, DM40_4384, DM40_4530, bla, DM40_4598, DM40_460, DM40_4856, DM40_4883, DM40_4884, DM40_4888, DM40_493, DM40_520, mreB, mreC, mreD, mrdA, mrdB -> Mixed, incl. Regulation of cell shape, and Peptidase M23
DM40_1106, murA, mraZ, rsmH, ftsL, ftsI, murE, murF, mraY, murD, ftsW, murG, murC, ddl, ftsQ, ftsA, ftsZ, murB, DM40_1975, DM40_2254, DM40_2411, DM40_2602, rseP, ftsB, DM40_3085, DM40_3113, DM40_3235, DM40_3236, DM40_329, DM40_330, DM40_3517, DM40_3919, ftsI-2, DM40_4355, DM40_4384, DM40_4530, DM40_4598, DM40_460, DM40_4888, mreB, mreC, mreD, mrdA, mrdB -> Regulation of cell shape, and Peptidase M23
DM40_4450, DM40_4451, DM40_4452, DM40_4453, DM40_4454, DM40_4455 -> Mixed, incl. Luciferase family oxidoreductase, group 1, and Nitrilotriacetate monooxygenase component A/pristinamycin IIA synthase subunit A
murA, mraZ, rsmH, ftsL, ftsI, murE, murF, mraY, murD, ftsW, murG, murC, ddl, ftsQ, ftsA, ftsZ, murB, DM40_2411, ftsB, DM40_329, DM40_330, ftsI-2, DM40_4384, DM40_4888, mreB, mreC, mreD, mrdA, mrdB -> Regulation of cell shape, and Cell division site
mraZ, rsmH, ftsL, ftsI, murE, murF, mraY, murD, ftsW, murG, murC, ddl, ftsQ, ftsA, ftsZ, DM40_2411, ftsB, ftsI-2, DM40_4888, mreB, mreC, mreD, mrdA, mrdB -> Regulation of cell shape, and Cell division site
mraZ, rsmH, ftsL, ftsI, murE, murF, mraY, murD, ftsW, murG, murC, ddl, ftsQ, ftsA, ftsZ, ftsB -> Cell division site, and Mur ligase, C-terminal
DM40_3045, DM40_3046, DM40_3047, DM40_3048, arr, DM40_3050, choX, choW, proV, choX-2, choX-3, DM40_5021, DM40_5403 -> ABC-type glycine betaine transport system, substrate-binding domain, and Glycine betaine transport
choW, proV, choX-2, choX-3, DM40_5021 -> ABC-type glycine betaine transport system, substrate-binding domain, and CBS domain
DM40_3045, DM40_3046, DM40_3047, DM40_3048, arr -> Mixed, incl. ABC-type glycine betaine transport system, substrate-binding domain, and Glycine betaine transport
ftsI, murE, murF, mraY, murD, ftsW, murG, murC, ddl, ftsA, ftsZ -> Cell shape
DM40_1131, mlaE, DM40_1133, DM40_1134, DM40_1135, DM40_1136, DM40_1137, DM40_1138, yrbA, DM40_2230, nodI, DM40_2232, DM40_3033, DM40_3034, DM40_3035, DM40_3392, DM40_3394, DM40_4404, DM40_4405, shp, DM40_4408, DM40_4409, DM40_4411, ccmA-5, DM40_4413, DM40_4414, DM40_498, DM40_499, DM40_500 -> Mixed, incl. Phospholipid transport, and ABC-2 transporter
DM40_1131, mlaE, DM40_1133, DM40_1134, DM40_1135, DM40_1136, DM40_1137, DM40_1138, yrbA, DM40_2230, nodI, DM40_2232, DM40_3033, DM40_3034, DM40_3035, DM40_3392, DM40_3394, DM40_498, DM40_499, DM40_500 -> Phospholipid transport, and ABC-2 type transporter
DM40_1131, mlaE, DM40_1133, DM40_1134, DM40_1135, DM40_1136, DM40_3392, DM40_3394, DM40_498, DM40_499, DM40_500 -> Phospholipid transport
DM40_1131, mlaE, DM40_1133, DM40_498, DM40_499, DM40_500 -> Phospholipid transport
murF, mraY, murD, murG, murC, ddl -> Vancomycin resistance, and Mur ligase, C-terminal
DM40_2230, nodI, DM40_2232, DM40_3033, DM40_3034, DM40_3035 -> Mixed, incl. ABC-2 type transporter, and Universal stress protein A family
DM40_4408, DM40_4409, DM40_4411, ccmA-5, DM40_4413, DM40_4414 -> Protein of unknown function (DUF2964), and ABC-2 transporter
DM40_2478, nikE, DM40_2703, DM40_2704, DM40_2705, DM40_2783, DM40_3309, oppD, oppC, oppB, oppA3, aspA, DM40_4196, iaaA, nikE-2, DM40_4199, DM40_4200, DM40_4201, DM40_4202, DM40_4203, DM40_4204, DM40_4584, mntH-2, oxdD, DM40_4587, ddpX, DM40_4589, DM40_4590, DM40_4591, DM40_4592, DM40_4593, DM40_4594, DM40_4595, DM40_4875, DM40_4877, DM40_4878, DM40_523, DM40_5806, DM40_5807, DM40_5808, nikE-3, DM40_646, dppD, dppC, DM40_649, DM40_650 -> Mixed, incl. Solute-binding protein family 5, and Peptide transport
nikE, DM40_2703, DM40_2704, DM40_2705, DM40_3309, oppD, oppC, oppB, oppA3, nikE-2, DM40_4199, DM40_4200, DM40_4201, DM40_4584, mntH-2, oxdD, DM40_4587, ddpX, DM40_4589, DM40_4590, DM40_4591, DM40_4592, DM40_4593, DM40_4594, DM40_4595, DM40_523, DM40_5806, DM40_5807, DM40_5808, nikE-3, DM40_646, dppD, dppC, DM40_649, DM40_650 -> Mixed, incl. Solute-binding protein family 5, and Peptide transport
DM40_3309, oppD, oppC, oppB, oppA3, nikE-2, DM40_4199, DM40_4200, DM40_4201, DM40_4584, DM40_4589, DM40_4590, DM40_4591, DM40_4592, DM40_4593, DM40_523, DM40_5806, DM40_5807, DM40_5808, nikE-3, DM40_646, dppD, dppC, DM40_649, DM40_650 -> Mixed, incl. Solute-binding protein family 5, and Peptide transport
